# Cell division > cell cycle organisation > sister chromatid separation > spindle assembly checkpoint machinery > checkpoint protein (RAD17)

Organism: Chenopodium quinoa
Source: MapMan bin assignment (MapMan store resource 546)

Genes assigned to this bin (2):
- aur62019047-ra
- aur62027887-ra

Identifier: 13.2.5.5.8
Parent bin: Cell division > cell cycle organisation > sister chromatid separation > spindle assembly checkpoint machinery
